Menaquinone biosynthesis in Pedobacter africanus

Class: Quinol/quinone metabolism. Proteins placed by automatic annotation (unreviewed entries).

Sub-pathway: menaquinol from 1,4-dihydroxy-2-naphthoate
Step 2 of 2: demethylmenaquinone methyltransferase (EC 2.1.1.163). Genes: menG (SAMN04488524_4501, A0A1W2E8I0)
  a 2-demethylmenaquinol + S-adenosyl-L-methionine = a menaquinol + S-adenosyl-L-homocysteine + H(+) [RHEA:42640]

Not placed at a step:
Member: futalosine hydrolase (EC 3.2.2.26). Genes: mqnB (SAMN04488524_1962, A0A1W2B639)
  futalosine + H2O = dehypoxanthine futalosine + hypoxanthine [RHEA:25904]
Member: aminodeoxyfutalosine synthase (EC 2.5.1.120). Genes: mqnE (SAMN04488524_3658, A0A1W2DDF8)
  3-[(1-carboxyvinyl)-oxy]benzoate + S-adenosyl-L-methionine + H2O = 6-amino-6-deoxyfutalosine + hydrogencarbonate + L-methionine + H(+) [RHEA:33075]
Member: 5,8-dihydroxy-2-naphthoate synthase (EC 4.1.99.29). Genes: mqnD (SAMN04488524_1963, A0A1W2B624)
  cyclic dehypoxanthinylfutalosinate = 1,4-dihydroxy-6-naphthoate + dihydroxyacetone [RHEA:33087]
Member: chorismate dehydratase (EC 4.2.1.151). Genes: mqnA (SAMN04488524_3660, A0A1W2DE43)
  chorismate = 3-[(1-carboxyvinyl)-oxy]benzoate + H2O [RHEA:40051]
